Organism: Trochodendron aralioides
Source: MapMan bin assignment (PLAZA 5.0)

Complex (10):
TAR629G1173, TAR374G1585, TAR627G0450, TAR629G1917, TAR623G1639, TAR636G1966, TAR636G1102, TAR622G1108, TAR371G0819, TAR376G0759

Complex (15):
TAR626G0103, TAR626G0502, TAR633G2174, TAR626G1423, TAR365G0963, TAR636G2531, TAR362G0114, TAR624G1044, TAR383G0495, TAR381G0300, TAR627G0509, TAR626G0742, TAR365G1144, TAR365G0283, TAR633G1350

Assembly and maintenance (8):
TAR629G1796 TAR633G2212 TAR624G0463 TAR626G0858 TAR627G1208 TAR636G1392 TAR636G1600 TAR362G0553

MapMan bin: Photosynthesis > photophosphorylation > photosystem I
Identifier: 1.1.4
Parent bin: Photosynthesis > photophosphorylation
Child terms with annotated genes: Photosynthesis > photophosphorylation > photosystem I > LHC-I complex (10); Photosynthesis > photophosphorylation > photosystem I > PS-I complex (15); Photosynthesis > photophosphorylation > photosystem I > assembly and maintenance (8)
